Cysteine and methionine metabolism in unclassified Flavonifractor (metagenomic species pangenome msp_0442)
Subsystem of Gut microbiome atlas model msp_0442, a genome-scale metabolic model of unclassified Flavonifractor (metagenomic species pangenome msp_0442). It holds 28 reactions.
The model file names no subsystems; reactions are grouped by the subsystem or pathway that their identifiers have in BiGG, VMH, KEGG or MetaCyc, so a group may be only a fragment of its pathway.

1. serine O-acetyltransferase, EC 2.3.1.30
   Acetyl-CoA + L-Serine → CoA + O-Acetyl-L-serine  (cytosol)

2. O3-Acetyl-L-serine acetate-lyase (adding hydrogen sulfide), EC 2.5.1.47, 2.5.1.65, 4.2.99.8
   H2S + O-Acetyl-L-serine → Acetate + H+ + L-Cysteine  (cytosol)

3. O-Acetyl-L-homoserine succinate-lyase (adding cysteine), EC 2.5.1.49, 4.2.99.9
   L-Cysteine + O-Acetyl-L-homoserine ⇌ Acetate + Cystathionine  (cytosol)

4. L-Cysteine L-homocysteine-lyase (deaminating), EC 4.1.99.1, 4.4.1.1, 4.4.1.8
   H2O + L-Cysteine → NH3 + Pyruvate + H2S  (cytosol)

5. L-Cystine Lysteine-lyase (deaminating), EC 4.4.1.1, 4.4.1.8
   H2O + L-Cystine ⇌ NH3 + Pyruvate + Thiocysteine  (cytosol)

6. 3-sulfolactate bisulfite-lyase, EC 4.4.1.24
   3-Sulfolactate ⇌ Pyruvate + Sulfite  (cytosol)

7. O-Acetyl-L-homoserine acetate-lyase (adding methanethiol), EC 2.5.1.49, 4.2.99.8, 4.2.99.10
   H2S + O-Acetyl-L-homoserine → Acetate + H+ + Homocysteine  (cytosol)

8. S-Adenosyl-L-homocysteine hydrolase, EC 3.3.1.1
   Adenosine + Homocysteine → H2O + S-Adenosyl-homocysteine  (cytosol)

9. S-Adenosyl-L-homocysteine homocysteinylribohydrolase, EC 3.2.2.9
   H2O + S-Adenosyl-homocysteine ⇌ Adenine + S-Ribosylhomocysteine  (cytosol)

10. 5'-Methylthioadenosine:orthophosphate, EC 2.4.2.28
   Phosphate + H+ + 5-Methylthioadenosine ⇌ Adenine + methylthioribose-1-phosphate  (cytosol)

11. 5-Methylthio-5-deoxy-D-ribose-1-phosphate ketol-isomerase, EC 5.3.1.23
   methylthioribose-1-phosphate ⇌ methylthioribulose-1-phosphate  (cytosol)

12. S-Methyl-5-thio-D-ribulose-1-phosphate hydro-lyase, EC 4.2.1.109
   methylthioribulose-1-phosphate → H2O + 2,3-diketo5-methylthio-1-phosphopentane  (cytosol)

13. S-Adenosyl-L-methionine:L-homocysteine S-methyltransferase, EC 2.1.1.10
   S-Adenosyl-L-methionine + Homocysteine → S-Adenosyl-homocysteine + L-Methionine + H+  (cytosol)

14. ATP:L-methione S-adenosyltransferase, EC 2.5.1.6
   H2O + ATP + L-Methionine ⇌ Phosphate + PPi + S-Adenosyl-L-methionine  (cytosol)

15. S-Adenosyl-L-methionine carboxy-lyase, EC 4.1.1.50
   S-Adenosyl-L-methionine + H+ → CO2 + S-Adenosylmethioninamine  (cytosol)

16. S-Adenosylmethioninamine:putrescine 3-aminopropyltransferase, EC 2.5.1.16
   Putrescine + S-Adenosylmethioninamine → H+ + 5-Methylthioadenosine + Spermidine  (cytosol)

17. L-Methionine methanethiol-lyase (deaminating), EC 4.4.1.11
   H2O + L-Methionine ⇌ NH3 + 2-Oxobutyrate + MTTL  (cytosol)

18. 2-keto-4-methylthiobutyrate transamination, EC 2.6.1.5, 2.6.1.57
   L-Glutamate + 4-methylthio 2-oxobutyrate ⇌ 2-Oxoglutarate + L-Methionine  (cytosol)

19. L-Cysteine:2-oxoglutarate aminotransferase, EC 2.6.1.3, 2.6.1.1
   2-Oxoglutarate + L-Cysteine ⇌ L-Glutamate + Mercaptopyruvate  (cytosol)

20. L-Cysteate:2-oxoglutarate aminotransferase, EC 2.6.1.1
   2-Oxoglutarate + L-Cysteate ⇌ L-Glutamate + 3-Sulfopyruvate  (cytosol)

21. 3-Sulfino-L-alanine:2-oxoglutarate aminotransferase, EC 2.6.1.1
   L-Glutamate + 3-Sulfinopyruvate → 2-Oxoglutarate + 3-Sulfinoalanine  (cytosol)

22. 3-Mercaptolactate:NAD+ oxidoreductase, EC 1.1.1.27
   NADH + H+ + Mercaptopyruvate → NAD + 3-Mercaptolactate  (cytosol)

23. 5-Methyltetrahydrofolate:L-homocysteine S-methyltransferase, EC 2.1.1.13, 2.1.1.14
   5-Methyltetrahydrofolate + Homocysteine → L-Methionine + Tetrahydrofolate  (cytosol)

24. O-Succinyl-L-homoserine succinate-lyase (adding cysteine), EC 2.5.1.48, 4.2.99.9, 2.5.1.-
   H2S + O-Succinyl-L-homoserine → Succinate + H+ + Homocysteine  (cytosol)

25. Acetyl-CoA:L-homoserine O-acetyltransferase, EC 2.3.1.31
   Acetyl-CoA + L-Homoserine → CoA + O-Acetyl-L-homoserine  (cytosol)

26. O-Acetyl-L-homoserine acetate-lyase (adding methanethiol), EC 2.5.1.49
   H2S2O3 + O-Acetyl-L-homoserine + trdrd → Acetate + Sulfite + Homocysteine + trdox  (cytosol)

27. Succinyl-CoA:L-homoserine O-succinyltransferase, EC 2.3.1.46
   Succinyl-CoA + L-Homoserine → CoA + O-Succinyl-L-homoserine  (cytosol)

28. O-Succinyl-L-homoserine succinate-lyase (adding cysteine), EC 2.5.1.48, 4.2.99.9
   H2O + O-Succinyl-L-homoserine → NH3 + Succinate + H+ + 2-Oxobutyrate  (cytosol)